A KEGG organism pathway
Organism: Temperatibacter marinus (Prokaryotes > Bacteria > Alphaproteobacteria > Temperatibacter)
Genes are placed on KEGG's reference pathway by orthology. The organism may not use every step.

Genes
* QGN29_01525: TolC family protein [K12340]
* QGN29_09440: TolC family outer membrane protein [K12340]
* secD (QGN29_13785): protein translocase subunit SecD [K03072]
* secE (QGN29_00305): preprotein translocase subunit SecE [K03073]
* secG (QGN29_12475): preprotein translocase subunit SecG [K03075]
* secY (QGN29_00135): preprotein translocase subunit SecY [K03076]
* yajC (QGN29_13790): preprotein translocase subunit YajC [K03210]
* yidC (QGN29_06940): membrane protein insertase YidC [K03217]
* secA (QGN29_02860): preprotein translocase subunit SecA [K03070; EC 7.4.2.8]
* ftsY (QGN29_08175): signal recognition particle-docking protein FtsY [K03110]
* secB (QGN29_04835): protein-export chaperone SecB [K03071]
* ffh (QGN29_09720): signal recognition particle protein [K03106; EC 3.6.5.4]
* QGN29_13820: twin-arginine translocase TatA/TatE family subunit [K03116]
* tatB (QGN29_13815): Sec-independent protein translocase protein TatB [K03117]
* tatC (QGN29_13810): twin-arginine translocase subunit TatC [K03118]

This pathway is Bacterial secretion system - Temperatibacter marinus.
KEGG pathway tmk03070
Class: Environmental Information Processing > Membrane transport
